A KEGG organism pathway
Organism: Pseudarthrobacter chlorophenolicus (Prokaryotes > Bacteria > Actinomycetota > Pseudarthrobacter)
Genes are placed on KEGG's reference pathway by orthology. The organism may not use every step.

Reaction sequence 1:
(1) Tetrahydrofolate <=> 5,10-Methylenetetrahydrofolate. 5,10-Methylenetetrahydrofolate + Glycine + H2O <=> Tetrahydrofolate + L-Serine (R00945, EC 2.1.2.1). Catalysed by glycine hydroxymethyltransferase: Achl_0535, Achl_1189, Achl_3596.
(2) 5,10-Methylenetetrahydrofolate <=> 5,10-Methenyltetrahydrofolate. 5,10-Methylenetetrahydrofolate + NADP+ <=> 5,10-Methenyltetrahydrofolate + NADPH (R01220, EC 1.5.1.5). Catalysed by methylenetetrahydrofolate dehydrogenase (NADP+) / methenyltetrahydrofolate cyclohydrolase: Achl_1190, Achl_3465.
(3) 5,10-Methenyltetrahydrofolate <=> 10-Formyltetrahydrofolate. 5,10-Methenyltetrahydrofolate + H2O <=> 10-Formyltetrahydrofolate + H+ (R01655, EC 3.5.4.9). Catalysed by methylenetetrahydrofolate dehydrogenase (NADP+) / methenyltetrahydrofolate cyclohydrolase: Achl_1190, Achl_3465; methenyltetrahydrofolate cyclohydrolase: Achl_3464.
(4) 10-Formyltetrahydrofolate <=> Tetrahydrofolate. Tetrahydrofolate + Formate + ATP <=> ADP + Orthophosphate + 10-Formyltetrahydrofolate (R00943, EC 6.3.4.3). Catalysed by formate--tetrahydrofolate ligase: Achl_2610.

Reaction sequence 2:
(1) Choline => Betaine aldehyde. Choline + Oxygen <=> Betaine aldehyde + Hydrogen peroxide (R01022, EC 1.1.3.17). Catalysed by choline oxidase: Achl_3494, Achl_3687.
(2) Betaine aldehyde => Betaine. Betaine aldehyde + NAD+ + H2O <=> Betaine + NADH + 2 H+ (R02565, EC 1.2.1.8). Catalysed by betaine-aldehyde dehydrogenase: Achl_2799, Achl_3495, Achl_3686. Alternatively: Betaine aldehyde + NADP+ + H2O <=> Betaine + NADPH + 2 H+ (R02566, EC 1.2.1.8). Catalysed by betaine-aldehyde dehydrogenase: Achl_2799, Achl_3495, Achl_3686. Alternatively: Betaine aldehyde + Oxygen + H2O <=> Betaine + Hydrogen peroxide (R08211, EC 1.1.3.17). Catalysed by choline oxidase: Achl_3494, Achl_3687.

Reaction sequence 3:
(1) L-Methionine => S-Adenosyl-L-methionine. Orthophosphate + Diphosphate + S-Adenosyl-L-methionine <=> ATP + L-Methionine + H2O (R00177, EC 2.5.1.6). Catalysed by S-adenosylmethionine synthetase: Achl_1993.
(2) S-Adenosyl-L-methionine => S-Adenosyl-L-homocysteine. S-Adenosyl-L-methionine + DNA cytosine <=> S-Adenosyl-L-homocysteine + 5-Methylcytosine in DNA (R04858, EC 2.1.1.37). Catalysed by DNA (cytosine-5)-methyltransferase 1: Achl_4185.
(3) S-Adenosyl-L-homocysteine => L-Homocysteine. S-Adenosyl-L-homocysteine + H2O <=> Adenosine + L-Homocysteine (R00192, EC 3.13.2.1). Catalysed by adenosylhomocysteinase: Achl_1269.
(4) L-Serine + L-Homocysteine => L-Cystathionine. L-Serine + L-Homocysteine <=> L-Cystathionine + H2O (R01290, EC 4.2.1.22). Catalysed by cystathionine beta-synthase: Achl_0289, Achl_2762.

Further reactions:
* Tetrahydrofolate + N,N-Dimethylglycine => 5,10-Methylenetetrahydrofolate + Sarcosine. N,N-Dimethylglycine + Tetrahydrofolate + Oxygen <=> Sarcosine + 5,10-Methylenetetrahydrofolate + Hydrogen peroxide (R01564, EC 1.5.3.10). Catalysed by dimethylglycine oxidase: Achl_3463, Achl_3469.
* 5-Methyltetrahydrofolate <=> Tetrahydrofolate. 5-Methyltetrahydrofolate + L-Homocysteine <=> Tetrahydrofolate + L-Methionine (R00946, EC 2.1.1.13). Catalysed by 5-methyltetrahydrofolate--homocysteine methyltransferase: Achl_3349.
* Tetrahydrofolate <=> 5,10-Methylenetetrahydrofolate. [Protein]-S8-aminomethyldihydrolipoyllysine + Tetrahydrofolate <=> Dihydrolipoylprotein + 5,10-Methylenetetrahydrofolate + Ammonia (R04125, EC 2.1.2.10). Catalysed by glycine cleavage system T protein (aminomethyltransferase): Achl_0537, Achl_0882.
* 5,10-Methylenetetrahydrofolate <=> Dihydrofolate. dUMP + 5,10-Methylenetetrahydrofolate <=> Dihydrofolate + dTMP (R02101, EC 2.1.1.45). Catalysed by thymidylate synthase: Achl_2730, Achl_4491.
* Dihydrofolate <=> Tetrahydrofolate. Tetrahydrofolate + NAD+ <=> Dihydrofolate + NADH + H+ (R00936, EC 1.5.1.3). Catalysed by dihydrofolate reductase: Achl_2731, Achl_3945.
* Dihydrofolate <=> Tetrahydrofolate. Tetrahydrofolate + NADP+ <=> Dihydrofolate + NADPH + H+ (R00939, EC 1.5.1.3). Catalysed by dihydrofolate reductase: Achl_2731, Achl_3945.
* 5,10-Methylenetetrahydrofolate => 5-Methyltetrahydrofolate. 5-Methyltetrahydrofolate + NAD+ <=> 5,10-Methylenetetrahydrofolate + NADH + H+ (R07168, EC 1.5.1.54). Catalysed by methylenetetrahydrofolate reductase (NADH): Achl_2125.
* 5,10-Methenyltetrahydrofolate => Folinic acid. Folinic acid <=> 5,10-Methenyltetrahydrofolate + H2O (R02300, EC 2.1.2.10). Catalysed by glycine cleavage system T protein (aminomethyltransferase): Achl_0537, Achl_0882.
* Folinic acid => 5,10-Methenyltetrahydrofolate. ATP + Folinic acid + H+ <=> ADP + Orthophosphate + 5,10-Methenyltetrahydrofolate (R02301, EC 6.3.3.2). Catalysed by 5-formyltetrahydrofolate cyclo-ligase: Achl_2572.
* 5,10-Methenyltetrahydrofolate => Tetrahydrofolate. 5'-Phosphoribosylglycinamide + 5,10-Methenyltetrahydrofolate + H2O <=> 5'-Phosphoribosyl-N-formylglycinamide + Tetrahydrofolate (R04326, EC 2.1.2.2). Catalysed by phosphoribosylglycinamide formyltransferase 1: Achl_1164.
* 10-Formyltetrahydrofolate => Tetrahydrofolate. 10-Formyltetrahydrofolate + H2O <=> Formate + Tetrahydrofolate (R00944, EC 3.5.1.10). Catalysed by formyltetrahydrofolate deformylase: Achl_1188, Achl_3462, Achl_3590.
* 10-Formyltetrahydrofolate <=> Tetrahydrofolate. 10-Formyltetrahydrofolate + 5'-Phosphoribosylglycinamide <=> Tetrahydrofolate + 5'-Phosphoribosyl-N-formylglycinamide (R04325, EC 2.1.2.2). Catalysed by phosphoribosylglycinamide formyltransferase 1: Achl_1164.
* 10-Formyltetrahydrofolate <=> Tetrahydrofolate. 10-Formyltetrahydrofolate + 1-(5'-Phosphoribosyl)-5-amino-4-imidazolecarboxamide <=> Tetrahydrofolate + 1-(5'-Phosphoribosyl)-5-formamido-4-imidazolecarboxamide (R04560, EC 2.1.2.3). Catalysed by phosphoribosylaminoimidazolecarboxamide formyltransferase / IMP cyclohydrolase: Achl_1167.
* L-Homocysteine => L-Methionine. S-Methyl-L-methionine + L-Homocysteine <=> 2 L-Methionine (R11063, EC 2.1.1.10). Catalysed by homocysteine S-methyltransferase: Achl_1146.
* Folate => Tetrahydrofolate. Tetrahydrofolate + 2 NAD+ <=> Folate + 2 NADH + 2 H+ (R00937, EC 1.5.1.3). Catalysed by dihydrofolate reductase: Achl_2731, Achl_3945.
* Folate => Tetrahydrofolate. Tetrahydrofolate + 2 NADP+ <=> Folate + 2 NADPH + 2 H+ (R00940, EC 1.5.1.3). Catalysed by dihydrofolate reductase: Achl_2731, Achl_3945.
* Folate <=> Dihydrofolate. Dihydrofolate + NAD+ <=> Folate + NADH + H+ (R02235, EC 1.5.1.3). Catalysed by dihydrofolate reductase: Achl_2731, Achl_3945.
* Folate <=> Dihydrofolate. Dihydrofolate + NADP+ <=> Folate + NADPH + H+ (R02236, EC 1.5.1.3). Catalysed by dihydrofolate reductase: Achl_2731, Achl_3945.

Other genes on the map:
* Achl_0538: glycine dehydrogenase [K00281; EC 1.4.4.2]
* Achl_0881: glycine dehydrogenase [K00281; EC 1.4.4.2]
* Achl_1606: dihydrolipoamide dehydrogenase [K00382; EC 1.8.1.4]
* Achl_0536: glycine cleavage system H protein [K02437]
* Achl_1541: glycine cleavage system H protein [K02437]

This pathway is One carbon pool by folate - Pseudarthrobacter chlorophenolicus.
KEGG pathway ach00670
Class: Metabolism > Metabolism of cofactors and vitamins

Modules complete in this genome:
* Tetrahydrofolate biosynthesis, GTP => THF (M00126)
* Methionine degradation (M00035)
* C1-unit interconversion, prokaryotes (M00140)
* Betaine biosynthesis, choline => betaine (M00555)
* Glycine cleavage system (M00621)
